Cell Envelope Biosynthesis in Dyadobacter koreensis DSM 19938
Subsystem of EMBL GEMs Dyadobacter koreensis DSM 19938, a genome-scale metabolic model of Dyadobacter koreensis DSM 19938. It holds 115 reactions and 48 genes.
The model file names no subsystems; reactions are grouped by the subsystem or pathway that their identifiers have in BiGG, VMH, KEGG or MetaCyc, so a group may be only a fragment of its pathway.

1. 3-oxoacyl-[acyl-carrier-protein] reductase (n-C4:0), EC 1.1.1.100
   Acetoacetyl-ACP + H+ + Nicotinamide adenine dinucleotide phosphate - reduced <=> (3R)-3-Hydroxyacyl-[acyl-carrier protein] + Nicotinamide adenine dinucleotide phosphate  (cytosol)
   Genes: WP_090330563.1 or WP_090331179.1 or WP_090333943.1 or WP_090334893.1

2. 3-hydroxyacyl-[acyl-carrier-protein] dehydratase (n-C4:0), EC 4.2.1.58
   (3R)-3-Hydroxyacyl-[acyl-carrier protein] => But-2-enoyl-[acyl-carrier protein] + H2O  (cytosol)

3. Enoyl-[acyl-carrier-protein] reductase (NADH) (n-C4:0), EC 2.3.1.-
   But-2-enoyl-[acyl-carrier protein] + H+ + Nicotinamide adenine dinucleotide - reduced => Butyryl-ACP (n-C4:0ACP) + Nicotinamide adenine dinucleotide  (cytosol)
   Genes: WP_090340505.1

4. 3-oxoacyl-[acyl-carrier-protein] synthase (n-C6:0), EC 2.3.1.86
   Butyryl-ACP (n-C4:0ACP) + H+ + Malonyl-[acyl-carrier protein] => 3-Oxohexanoyl-[acyl-carrier protein] + Acyl carrier protein + CO2  (cytosol)
   Genes: WP_090334885.1 or WP_090334888.1 or WP_090334892.1 or WP_090336875.1 or WP_090336930.1 or WP_090337345.1

5. 3-oxoacyl-[acyl-carrier-protein] reductase (n-C6:0), EC 2.3.1.86
   3-Oxohexanoyl-[acyl-carrier protein] + H+ + Nicotinamide adenine dinucleotide phosphate - reduced <=> (R)-3-Hydroxyhexanoyl-[acyl-carrier protein] + Nicotinamide adenine dinucleotide phosphate  (cytosol)
   Genes: WP_090330563.1 or WP_090331179.1 or WP_090333943.1 or WP_090334893.1

6. 3-hydroxyacyl-[acyl-carrier-protein] dehydratase (n-C6:0), EC 4.2.1.59
   (R)-3-Hydroxyhexanoyl-[acyl-carrier protein] => H2O + Trans-Hex-2-enoyl-[acyl-carrier protein]  (cytosol)

7. Enoyl-[acyl-carrier-protein] reductase (NADH) (n-C6:0), EC 2.3.1.-
   H+ + Nicotinamide adenine dinucleotide - reduced + Trans-Hex-2-enoyl-[acyl-carrier protein] => Hexanoyl-ACP (n-C6:0ACP) + Nicotinamide adenine dinucleotide  (cytosol)
   Genes: WP_090340505.1

8. 3-oxoacyl-[acyl-carrier-protein] synthase (n-C8:0), EC 2.3.1.86
   H+ + Hexanoyl-ACP (n-C6:0ACP) + Malonyl-[acyl-carrier protein] => 3-Oxooctanoyl-[acyl-carrier protein] + Acyl carrier protein + CO2  (cytosol)
   Genes: WP_090334885.1 or WP_090334888.1 or WP_090334892.1 or WP_090336875.1 or WP_090336930.1 or WP_090337345.1

9. 3-oxoacyl-[acyl-carrier-protein] reductase (n-C8:0), EC 2.3.1.86
   3-Oxooctanoyl-[acyl-carrier protein] + H+ + Nicotinamide adenine dinucleotide phosphate - reduced <=> (R)-3-Hydroxyoctanoyl-[acyl-carrier protein] + Nicotinamide adenine dinucleotide phosphate  (cytosol)
   Genes: WP_090330563.1 or WP_090331179.1 or WP_090333943.1 or WP_090334893.1

10. 3-hydroxyacyl-[acyl-carrier-protein] dehydratase (n-C8:0), EC 4.2.1.59
   (R)-3-Hydroxyoctanoyl-[acyl-carrier protein] => H2O + Trans-Oct-2-enoyl-[acyl-carrier protein]  (cytosol)

11. Enoyl-[acyl-carrier-protein] reductase (NADH) (n-C8:0), EC 2.3.1.-
   H+ + Nicotinamide adenine dinucleotide - reduced + Trans-Oct-2-enoyl-[acyl-carrier protein] => Nicotinamide adenine dinucleotide + Octanoyl-ACP (n-C8:0ACP)  (cytosol)
   Genes: WP_090340505.1

12. 3-oxoacyl-[acyl-carrier-protein] synthase (n-C10:0), EC 2.3.1.86
   H+ + Malonyl-[acyl-carrier protein] + Octanoyl-ACP (n-C8:0ACP) => 3-Oxodecanoyl-[acyl-carrier protein] + Acyl carrier protein + CO2  (cytosol)
   Genes: WP_090334885.1 or WP_090334888.1 or WP_090334892.1 or WP_090336875.1 or WP_090336930.1 or WP_090337345.1

13. 3-oxoacyl-[acyl-carrier-protein] reductase (n-C10:0), EC 2.3.1.86
   3-Oxodecanoyl-[acyl-carrier protein] + H+ + Nicotinamide adenine dinucleotide phosphate - reduced <=> (R)-3-Hydroxydecanoyl-[acyl-carrier protein] + Nicotinamide adenine dinucleotide phosphate  (cytosol)
   Genes: WP_090330563.1 or WP_090331179.1 or WP_090333943.1 or WP_090334893.1

14. 3-hydroxyacyl-[acyl-carrier-protein] dehydratase (n-C10:0), EC 4.2.1.59
   (R)-3-Hydroxydecanoyl-[acyl-carrier protein] => H2O + Trans-Dec-2-enoyl-[acyl-carrier protein]  (cytosol)

15. Enoyl-[acyl-carrier-protein] reductase (NADH) (n-C10:0), EC 2.3.1.-
   H+ + Nicotinamide adenine dinucleotide - reduced + Trans-Dec-2-enoyl-[acyl-carrier protein] => Decanoyl-ACP (n-C10:0ACP) + Nicotinamide adenine dinucleotide  (cytosol)
   Genes: WP_090340505.1

16. 3-oxoacyl-[acyl-carrier-protein] synthase (n-C12:0), EC 2.3.1.86
   Decanoyl-ACP (n-C10:0ACP) + H+ + Malonyl-[acyl-carrier protein] => 3-Oxododecanoyl-[acyl-carrier protein] + Acyl carrier protein + CO2  (cytosol)
   Genes: WP_090334885.1 or WP_090334888.1 or WP_090334892.1 or WP_090336875.1 or WP_090336930.1 or WP_090337345.1

17. 3-oxoacyl-[acyl-carrier-protein] reductase (n-C12:0), EC 2.3.1.86
   3-Oxododecanoyl-[acyl-carrier protein] + H+ + Nicotinamide adenine dinucleotide phosphate - reduced <=> (R)-3-Hydroxydodecanoyl-[acyl-carrier protein] + Nicotinamide adenine dinucleotide phosphate  (cytosol)
   Genes: WP_090330563.1 or WP_090331179.1 or WP_090333943.1 or WP_090334893.1

18. 3-hydroxyacyl-[acyl-carrier-protein] dehydratase (n-C12:0), EC 4.2.1.59
   (R)-3-Hydroxydodecanoyl-[acyl-carrier protein] => H2O + Trans-Dodec-2-enoyl-[acyl-carrier protein]  (cytosol)

19. Enoyl-[acyl-carrier-protein] reductase (NADH) (n-C12:0), EC 2.3.1.-
   H+ + Nicotinamide adenine dinucleotide - reduced + Trans-Dodec-2-enoyl-[acyl-carrier protein] => Dodecanoyl-ACP (n-C12:0ACP) + Nicotinamide adenine dinucleotide  (cytosol)
   Genes: WP_090340505.1

20. 3-oxoacyl-[acyl-carrier-protein] synthase (n-C14:0), EC 2.3.1.86
   Dodecanoyl-ACP (n-C12:0ACP) + H+ + Malonyl-[acyl-carrier protein] => 3-Oxotetradecanoyl-[acyl-carrier protein] + Acyl carrier protein + CO2  (cytosol)
   Genes: WP_090334885.1 or WP_090334888.1 or WP_090334892.1 or WP_090336875.1 or WP_090336930.1 or WP_090337345.1

21. 3-oxoacyl-[acyl-carrier-protein] reductase (n-C14:0), EC 2.3.1.86
   3-Oxotetradecanoyl-[acyl-carrier protein] + H+ + Nicotinamide adenine dinucleotide phosphate - reduced <=> (R)-3-Hydroxytetradecanoyl-[acyl-carrier protein] + Nicotinamide adenine dinucleotide phosphate  (cytosol)
   Genes: WP_090330563.1 or WP_090331179.1 or WP_090333943.1 or WP_090334893.1

22. 3-hydroxyacyl-[acyl-carrier-protein] dehydratase (n-C14:0), EC 4.2.1.59
   (R)-3-Hydroxytetradecanoyl-[acyl-carrier protein] => H2O + Trans-Tetradec-2-enoyl-[acyl-carrier protein]  (cytosol)

23. Enoyl-[acyl-carrier-protein] reductase (NADH) (n-C14:0), EC 2.3.1.-
   H+ + Nicotinamide adenine dinucleotide - reduced + Trans-Tetradec-2-enoyl-[acyl-carrier protein] => Myristoyl-ACP (n-C14:0ACP) + Nicotinamide adenine dinucleotide  (cytosol)
   Genes: WP_090340505.1

24. 3-oxoacyl-[acyl-carrier-protein] synthase (n-C16:0), EC 2.3.1.86
   H+ + Malonyl-[acyl-carrier protein] + Myristoyl-ACP (n-C14:0ACP) => 3-Oxohexadecanoyl-[acyl-carrier protein] + Acyl carrier protein + CO2  (cytosol)
   Genes: WP_090334885.1 or WP_090334888.1 or WP_090334892.1 or WP_090336875.1 or WP_090336930.1 or WP_090337345.1

25. 3-oxoacyl-[acyl-carrier-protein] reductase (n-C16:0), EC 2.3.1.86
   3-Oxohexadecanoyl-[acyl-carrier protein] + H+ + Nicotinamide adenine dinucleotide phosphate - reduced <=> R-3-hydroxypalmitoyl-[acyl-carrier protein] + Nicotinamide adenine dinucleotide phosphate  (cytosol)
   Genes: WP_090330563.1 or WP_090331179.1 or WP_090333943.1 or WP_090334893.1

26. 3-hydroxyacyl-[acyl-carrier-protein] dehydratase (n-C16:0), EC 4.2.1.59
   R-3-hydroxypalmitoyl-[acyl-carrier protein] => H2O + Trans-Hexadec-2-enoyl-[acyl-carrier protein]  (cytosol)

27. Enoyl-[acyl-carrier-protein] reductase (NADH) (n-C16:0), EC 1.3.1.9
   H+ + Nicotinamide adenine dinucleotide - reduced + Trans-Hexadec-2-enoyl-[acyl-carrier protein] => Nicotinamide adenine dinucleotide + Palmitoyl-ACP (n-C16:0ACP)  (cytosol)
   Genes: WP_090340505.1

28. 3-oxoacyl-[acyl-carrier-protein] synthase (n-C18:0), EC 2.3.1.41
   H+ + Malonyl-[acyl-carrier protein] + Palmitoyl-ACP (n-C16:0ACP) => 3-Oxooctadecanoyl-[acyl-carrier protein] + Acyl carrier protein + CO2  (cytosol)
   Genes: WP_090334885.1 or WP_090334888.1 or WP_090334892.1 or WP_090336875.1 or WP_090336930.1 or WP_090337345.1

29. 3-oxoacyl-[acyl-carrier-protein] reductase (n-C18:0), EC 1.1.1.100
   3-Oxooctadecanoyl-[acyl-carrier protein] + H+ + Nicotinamide adenine dinucleotide phosphate - reduced <=> (R)-3-Hydroxyoctadecanoyl-[acyl-carrier protein] + Nicotinamide adenine dinucleotide phosphate  (cytosol)
   Genes: WP_090330563.1 or WP_090331179.1 or WP_090333943.1 or WP_090334893.1

30. 3-hydroxyacyl-[acyl-carrier-protein] dehydratase (n-C18:0), EC 4.2.1.61
   (R)-3-Hydroxyoctadecanoyl-[acyl-carrier protein] => H2O + Trans-octadec-2-enoyl-[acyl-carrier protein]  (cytosol)

31. Enoyl-[acyl-carrier-protein] reductase (NADH) (n-C18:0), EC 1.3.1.9
   H+ + Nicotinamide adenine dinucleotide - reduced + Trans-octadec-2-enoyl-[acyl-carrier protein] => Nicotinamide adenine dinucleotide + Octadecanoyl-ACP (n-C18:0ACP)  (cytosol)
   Genes: WP_090340505.1

32. Enoyl-[acyl-carrier-protein] reductase (NADPH) (n-C18:0), EC 1.3.1.10
   H+ + Nicotinamide adenine dinucleotide phosphate - reduced + Trans-octadec-2-enoyl-[acyl-carrier protein] => Nicotinamide adenine dinucleotide phosphate + Octadecanoyl-ACP (n-C18:0ACP)  (cytosol)
   Genes: WP_090340505.1

33. Acyl-[acyl-carrier-protein] synthetase (n-C14:0), EC 6.2.1.20
   Acyl carrier protein + ATP + Tetradecanoate (n-C14:0) => AMP + Myristoyl-ACP (n-C14:0ACP) + Diphosphate  (cytosol)

34. Fatty-acyl-ACP hydrolase, EC 3.1.2.14
   H2O + Myristoyl-ACP (n-C14:0ACP) => Acyl carrier protein + H+ + Tetradecanoate (n-C14:0)  (cytosol)
   Genes: WP_090336474.1

35. Acyl-[acyl-carrier-protein] synthetase  (n-C14:1), EC 6.2.1.20
   Acyl carrier protein + ATP + Tetradecenoate (n-C14:1) => AMP + Diphosphate + Cis-tetradec-7-enoyl-[acyl-carrier protein] (n-C14:1)  (cytosol)

36. 3-oxoacyl-[acyl-carrier-protein] synthase (n-C16:1), EC 2.3.1.41
   H+ + Malonyl-[acyl-carrier protein] + Cis-tetradec-7-enoyl-[acyl-carrier protein] (n-C14:1) => 3-oxo-cis-palm-9-eoyl-[acyl-carrier protein] + Acyl carrier protein + CO2  (cytosol)
   Genes: WP_090334885.1 or WP_090334888.1 or WP_090334892.1 or WP_090336875.1 or WP_090336930.1 or WP_090337345.1

37. 3-oxoacyl-[acyl-carrier-protein] reductase (n-C16:1), EC 1.1.1.100
   3-oxo-cis-palm-9-eoyl-[acyl-carrier protein] + H+ + Nicotinamide adenine dinucleotide phosphate - reduced => (R)-3-hydroxy-cis-palm-9-eoyl-[acyl-carrier protein] + Nicotinamide adenine dinucleotide phosphate  (cytosol)
   Genes: WP_090330563.1 or WP_090331179.1 or WP_090333943.1 or WP_090334893.1

38. 3-hydroxyacyl-[acyl-carrier-protein] dehydratase (n-C16:1), EC 4.2.1.61
   (R)-3-hydroxy-cis-palm-9-eoyl-[acyl-carrier protein] => H2O + Trans-3-cis-9-palmitoleoyl-[acyl-carrier protein]  (cytosol)

39. Enoyl-[acyl-carrier-protein] reductase (NADH) (n-C16:1), EC 1.3.1.9
   H+ + Nicotinamide adenine dinucleotide - reduced + Trans-3-cis-9-palmitoleoyl-[acyl-carrier protein] => Cis-hexadec-9-enoyl-[acyl-carrier protein] (n-C16:1) + Nicotinamide adenine dinucleotide  (cytosol)
   Genes: WP_090340505.1

40. 3-oxoacyl-[acyl-carrier-protein] synthase (n-C18:1), EC 2.3.1.179
   H+ + Cis-hexadec-9-enoyl-[acyl-carrier protein] (n-C16:1) + Malonyl-[acyl-carrier protein] => 3-oxo-cis-vacc-11-enoyl-[acyl-carrier protein] + Acyl carrier protein + CO2  (cytosol)
   Genes: WP_090334885.1 or WP_090334888.1 or WP_090334892.1 or WP_090336875.1 or WP_090336930.1 or WP_090337345.1

41. 3-oxoacyl-[acyl-carrier-protein] reductase (n-C18:1), EC 1.1.1.100
   3-oxo-cis-vacc-11-enoyl-[acyl-carrier protein] + H+ + Nicotinamide adenine dinucleotide phosphate - reduced => (R)-3-hydroxy-cis-vacc-11-enoyl-[acyl-carrier protein] + Nicotinamide adenine dinucleotide phosphate  (cytosol)
   Genes: WP_090330563.1 or WP_090331179.1 or WP_090333943.1 or WP_090334893.1

42. 3-hydroxyacyl-[acyl-carrier-protein] dehydratase (n-C18:1), EC 4.2.1.61
   (R)-3-hydroxy-cis-vacc-11-enoyl-[acyl-carrier protein] => H2O + Trans-3-cis-11-vacceoyl-[acyl-carrier protein]  (cytosol)

43. Enoyl-[acyl-carrier-protein] reductase (NADH) (n-C18:1), EC 1.3.1.9
   H+ + Nicotinamide adenine dinucleotide - reduced + Trans-3-cis-11-vacceoyl-[acyl-carrier protein] => Nicotinamide adenine dinucleotide + Cis-octadec-11-enoyl-[acyl-carrier protein] (n-C18:1)  (cytosol)
   Genes: WP_090340505.1

44. Enoyl-[acyl-carrier-protein] reductase (NADPH) (n-C18:1), EC 1.3.1.10
   H+ + Nicotinamide adenine dinucleotide phosphate - reduced + Trans-3-cis-11-vacceoyl-[acyl-carrier protein] => Nicotinamide adenine dinucleotide phosphate + Cis-octadec-11-enoyl-[acyl-carrier protein] (n-C18:1)  (cytosol)
   Genes: WP_090340505.1

45. Acyl-[acyl-carrier-protein] synthetase  (n-C18:1)
   Acyl carrier protein + ATP + Octadecenoate (n-C18:1) => AMP + Cis-octadec-11-enoyl-[acyl-carrier protein] (n-C18:1) + Diphosphate  (cytosol)

46. Acyl-[acyl-carrier-protein] synthetase  (n-C18:0), EC 6.2.1.20
   Acyl carrier protein + ATP + Octadecanoate (n-C18:0) => AMP + Octadecanoyl-ACP (n-C18:0ACP) + Diphosphate  (cytosol)

47. Acyl-[acyl-carrier-protein] synthetase  (n-C12:0), EC 6.2.1.
   Acyl carrier protein + ATP + Dodecanoate (n-C12:0) => AMP + Dodecanoyl-ACP (n-C12:0ACP) + Diphosphate  (cytosol)

48. Fatty-acyl-ACP hydrolase, EC 3.1.2.21
   Dodecanoyl-ACP (n-C12:0ACP) + H2O => Acyl carrier protein + Dodecanoate (n-C12:0) + H+  (cytosol)
   Genes: WP_090336474.1

49. Acyl-[acyl-carrier-protein] synthetase  (n-C8:0), EC 6.2.1.
   Acyl carrier protein + ATP + Octanoate (n-C8:0) => AMP + Octanoyl-ACP (n-C8:0ACP) + Diphosphate  (cytosol)

50. Fatty-acyl-ACP hydrolase, EC 3.1.2.21
   H2O + Octanoyl-ACP (n-C8:0ACP) => Acyl carrier protein + H+ + Octanoate (n-C8:0)  (cytosol)
   Genes: WP_090336474.1

51. Fatty-acyl-ACP hydrolase, EC 3.1.2.14
   H2O + Cis-hexadec-9-enoyl-[acyl-carrier protein] (n-C16:1) => Acyl carrier protein + H+ + Hexadecenoate (n-C16:1)  (cytosol)
   Genes: WP_090336474.1

52. Enoyl-[acyl-carrier-protein] reductase (NADPH) (n-C16:1), EC 1.3.1.10
   H+ + Nicotinamide adenine dinucleotide phosphate - reduced + Trans-3-cis-9-palmitoleoyl-[acyl-carrier protein] => Cis-hexadec-9-enoyl-[acyl-carrier protein] (n-C16:1) + Nicotinamide adenine dinucleotide phosphate  (cytosol)
   Genes: WP_090340505.1

53. Fatty-acyl-ACP hydrolase, EC 3.1.2.14
   H2O + Cis-tetradec-7-enoyl-[acyl-carrier protein] (n-C14:1) => Acyl carrier protein + H+ + Tetradecenoate (n-C14:1)  (cytosol)
   Genes: WP_090336474.1

54. Fatty-acyl-ACP hydrolase, EC 3.1.2.14
   H2O + Palmitoyl-ACP (n-C16:0ACP) => Acyl carrier protein + H+ + Hexadecanoate (n-C16:0)  (cytosol)
   Genes: WP_090336474.1

55. Enoyl-[acyl-carrier-protein] reductase (NADPH) (n-C16:0), EC 1.3.1.10
   H+ + Nicotinamide adenine dinucleotide phosphate - reduced + Trans-Hexadec-2-enoyl-[acyl-carrier protein] => Nicotinamide adenine dinucleotide phosphate + Palmitoyl-ACP (n-C16:0ACP)  (cytosol)
   Genes: WP_090340505.1

56. Enoyl-[acyl-carrier-protein] reductase (NADPH) (n-C14:0), EC 2.3.1.86
   H+ + Nicotinamide adenine dinucleotide phosphate - reduced + Trans-Tetradec-2-enoyl-[acyl-carrier protein] => Myristoyl-ACP (n-C14:0ACP) + Nicotinamide adenine dinucleotide phosphate  (cytosol)
   Genes: WP_090340505.1

57. Enoyl-[acyl-carrier-protein] reductase (NADPH) (n-C12:0), EC 2.3.1.86
   H+ + Nicotinamide adenine dinucleotide phosphate - reduced + Trans-Dodec-2-enoyl-[acyl-carrier protein] => Dodecanoyl-ACP (n-C12:0ACP) + Nicotinamide adenine dinucleotide phosphate  (cytosol)
   Genes: WP_090340505.1

58. Fatty-acyl-ACP hydrolase, EC 3.1.2.21
   Decanoyl-ACP (n-C10:0ACP) + H2O => Acyl carrier protein + Decanoate (n-C10:0) + H+  (cytosol)
   Genes: WP_090336474.1

59. Enoyl-[acyl-carrier-protein] reductase (NADPH) (n-C10:0), EC 2.3.1.86
   H+ + Nicotinamide adenine dinucleotide phosphate - reduced + Trans-Dec-2-enoyl-[acyl-carrier protein] => Decanoyl-ACP (n-C10:0ACP) + Nicotinamide adenine dinucleotide phosphate  (cytosol)
   Genes: WP_090340505.1

60. Trans-2-decenoyl-ACP isomerase
   Trans-Dec-2-enoyl-[acyl-carrier protein] <=> Cis-dec-3-enoyl-[acyl-carrier protein] (n-C10:1)  (cytosol)

61. 3-oxoacyl-[acyl-carrier-protein] synthase (n-C12:1), EC 2.3.1.41
   Cis-dec-3-enoyl-[acyl-carrier protein] (n-C10:1) + H+ + Malonyl-[acyl-carrier protein] => 3-oxo-cis-dodec-5-enoyl-[acyl-carrier protein] + Acyl carrier protein + CO2  (cytosol)
   Genes: WP_090334885.1 or WP_090334888.1 or WP_090334892.1 or WP_090336875.1 or WP_090336930.1 or WP_090337345.1

62. 3-oxoacyl-[acyl-carrier-protein] reductase (n-C12:1), EC 1.1.1.100
   3-oxo-cis-dodec-5-enoyl-[acyl-carrier protein] + H+ + Nicotinamide adenine dinucleotide phosphate - reduced => (R)-3-hydroxy-cis-dodec-5-enoyl-[acyl-carrier protein] + Nicotinamide adenine dinucleotide phosphate  (cytosol)
   Genes: WP_090330563.1 or WP_090331179.1 or WP_090333943.1 or WP_090334893.1

63. 3-hydroxyacyl-[acyl-carrier-protein] dehydratase (n-C12:1), EC 4.2.1.61
   (R)-3-hydroxy-cis-dodec-5-enoyl-[acyl-carrier protein] => H2O + Trans-3-cis-5-dodecenoyl-[acyl-carrier protein]  (cytosol)

64. Enoyl-[acyl-carrier-protein] reductase (NADH) (n-C12:1), EC 1.3.1.9
   H+ + Nicotinamide adenine dinucleotide - reduced + Trans-3-cis-5-dodecenoyl-[acyl-carrier protein] => Cis-dodec-5-enoyl-[acyl-carrier protein] (n-C12:1) + Nicotinamide adenine dinucleotide  (cytosol)
   Genes: WP_090340505.1

65. 3-oxoacyl-[acyl-carrier-protein] synthase (n-C14:1), EC 2.3.1.41
   Cis-dodec-5-enoyl-[acyl-carrier protein] (n-C12:1) + H+ + Malonyl-[acyl-carrier protein] => 3-oxo-cis-myristol-7-eoyl-[acyl-carrier protein] + Acyl carrier protein + CO2  (cytosol)
   Genes: WP_090334885.1 or WP_090334888.1 or WP_090334892.1 or WP_090336875.1 or WP_090336930.1 or WP_090337345.1

66. 3-oxoacyl-[acyl-carrier-protein] reductase (n-C14:1), EC 1.1.1.100
   3-oxo-cis-myristol-7-eoyl-[acyl-carrier protein] + H+ + Nicotinamide adenine dinucleotide phosphate - reduced => (R)-3-hydroxy-cis-myristol-7-eoyl-[acyl-carrier protein] + Nicotinamide adenine dinucleotide phosphate  (cytosol)
   Genes: WP_090330563.1 or WP_090331179.1 or WP_090333943.1 or WP_090334893.1

67. 3-hydroxyacyl-[acyl-carrier-protein] dehydratase (n-C14:1), EC 4.2.1.61
   (R)-3-hydroxy-cis-myristol-7-eoyl-[acyl-carrier protein] => H2O + Trans-3-cis-7-myristoleoyl-[acyl-carrier protein]  (cytosol)

68. Enoyl-[acyl-carrier-protein] reductase (NADH) (n-C14:1), EC 1.3.1.9
   H+ + Nicotinamide adenine dinucleotide - reduced + Trans-3-cis-7-myristoleoyl-[acyl-carrier protein] => Nicotinamide adenine dinucleotide + Cis-tetradec-7-enoyl-[acyl-carrier protein] (n-C14:1)  (cytosol)
   Genes: WP_090340505.1

69. Enoyl-[acyl-carrier-protein] reductase (NADPH) (n-C14:1), EC 1.3.1.10
   H+ + Nicotinamide adenine dinucleotide phosphate - reduced + Trans-3-cis-7-myristoleoyl-[acyl-carrier protein] => Nicotinamide adenine dinucleotide phosphate + Cis-tetradec-7-enoyl-[acyl-carrier protein] (n-C14:1)  (cytosol)
   Genes: WP_090340505.1

70. Enoyl-[acyl-carrier-protein] reductase (NADPH) (n-C12:1), EC 1.3.1.10
   H+ + Nicotinamide adenine dinucleotide phosphate - reduced + Trans-3-cis-5-dodecenoyl-[acyl-carrier protein] => Cis-dodec-5-enoyl-[acyl-carrier protein] (n-C12:1) + Nicotinamide adenine dinucleotide phosphate  (cytosol)
   Genes: WP_090340505.1

71. Enoyl-[acyl-carrier-protein] reductase (NADPH) (n-C8:0), EC 2.3.1.86
   H+ + Nicotinamide adenine dinucleotide phosphate - reduced + Trans-Oct-2-enoyl-[acyl-carrier protein] => Nicotinamide adenine dinucleotide phosphate + Octanoyl-ACP (n-C8:0ACP)  (cytosol)
   Genes: WP_090340505.1

72. Enoyl-[acyl-carrier-protein] reductase (NADPH) (n-C6:0), EC 2.3.1.86
   H+ + Nicotinamide adenine dinucleotide phosphate - reduced + Trans-Hex-2-enoyl-[acyl-carrier protein] => Hexanoyl-ACP (n-C6:0ACP) + Nicotinamide adenine dinucleotide phosphate  (cytosol)
   Genes: WP_090340505.1

73. Enoyl-[acyl-carrier-protein] reductase (NADPH) (n-C4:0), EC 2.3.1.86
   But-2-enoyl-[acyl-carrier protein] + H+ + Nicotinamide adenine dinucleotide phosphate - reduced => Butyryl-ACP (n-C4:0ACP) + Nicotinamide adenine dinucleotide phosphate  (cytosol)
   Genes: WP_090340505.1

74. D-alanine-D-alanine ligase (reversible), EC 6.3.2.4
   2 D-Alanine + ATP <=> ADP + D-Alanyl-D-alanine + H+ + Phosphate  (cytosol)
   Genes: WP_090335216.1

75. UDP-N-acetylmuramoyl-L-alanyl-D-glutamyl-meso-2,6-diaminopimeloyl-D-alanyl-D-alanine synthetase, EC 6.3.2.10
   D-Alanyl-D-alanine + ATP + UDP-N-acetylmuramoyl-L-alanyl-D-gamma-glutamyl-meso-2,6-diaminopimelate => ADP + H+ + Phosphate + UDP-N-acetylmuramoyl-L-alanyl-D-glutamyl-meso-2,6-diaminopimeloyl-D-alanyl-D-alanine  (cytosol)
   Genes: WP_090334714.1

76. Phospho-N-acetylmuramoyl-pentapeptide-transferase (meso-2,6-diaminopimelate), EC 2.7.8.13
   Undecaprenyl phosphate + UDP-N-acetylmuramoyl-L-alanyl-D-glutamyl-meso-2,6-diaminopimeloyl-D-alanyl-D-alanine => Undecaprenyl-diphospho-N-acetylmuramoyl-L-alanyl-D-glutamyl-meso-2,6-diaminopimeloyl-D-alanyl-D-alanine + UMP  (cytosol)
   Genes: WP_090340465.1

77. UDP-N-acetylglucosamine-N-acetylmuramyl-(pentapeptide)pyrophosphoryl-undecaprenol N-acetylglucosamine transferase, EC 2.4.1.227
   UDP-N-acetyl-D-glucosamine + Undecaprenyl-diphospho-N-acetylmuramoyl-L-alanyl-D-glutamyl-meso-2,6-diaminopimeloyl-D-alanyl-D-alanine => H+ + Undecaprenyl-diphospho-N-acetylmuramoyl-(N-acetylglucosamine)-L-ala-D-glu-meso-2,6-diaminopimeloyl-D-ala-D-ala + UDP  (cytosol)
   Genes: WP_090331682.1 or WP_090340813.1

78. Fatty-acid-CoA ligase (decanoate transport via vectoral Co-A coupling)
   ATP [cytosol] + Coenzyme A [cytosol] + Decanoate (n-C10:0) [periplasm] + H+ [periplasm] => AMP [cytosol] + Decanoyl-CoA (n-C10:0CoA) [cytosol] + H+ [cytosol] + Diphosphate [cytosol]
   Genes: WP_090332766.1 or WP_090335481.1

79. Fatty-acid-CoA ligase (dodecanoate transport via vectoral Co-A coupling)
   ATP [cytosol] + Coenzyme A [cytosol] + Dodecanoate (n-C12:0) [periplasm] + H+ [periplasm] => AMP [cytosol] + Dodecanoyl-CoA (n-C12:0CoA) [cytosol] + H+ [cytosol] + Diphosphate [cytosol]
   Genes: WP_090332766.1 or WP_090335481.1

80. Fatty-acid-CoA ligase (tetradecanoate transport via vectoral Co-A coupling)
   ATP [cytosol] + Coenzyme A [cytosol] + H+ [periplasm] + Tetradecanoate (n-C14:0) [periplasm] => AMP [cytosol] + H+ [cytosol] + Diphosphate [cytosol] + Tetradecanoyl-CoA (n-C14:0CoA) [cytosol]
   Genes: WP_090332766.1 or WP_090335481.1

81. Fatty-acid-CoA thioesterase (tetradecanoate), EC 3.1.2.2
   H2O + Tetradecanoyl-CoA (n-C14:0CoA) => Coenzyme A + H+ + Tetradecanoate (n-C14:0)  (cytosol)
   Genes: WP_090340999.1

82. Fatty-acid-CoA ligase (tetradecenoate transport via vectoral Co-A coupling)
   ATP [cytosol] + Coenzyme A [cytosol] + H+ [periplasm] + Tetradecenoate (n-C14:1) [periplasm] => AMP [cytosol] + H+ [cytosol] + Diphosphate [cytosol] + Tetradecenoyl-CoA (n-C14:1CoA) [cytosol]
   Genes: WP_090332766.1 or WP_090335481.1

83. Fatty-acid-CoA ligase (hexadecanoate transport via vectoral Co-A coupling)
   ATP [cytosol] + Coenzyme A [cytosol] + H+ [periplasm] + Hexadecanoate (n-C16:0) [periplasm] => AMP [cytosol] + H+ [cytosol] + Palmitoyl-CoA (n-C16:0CoA) [cytosol] + Diphosphate [cytosol]
   Genes: WP_090332766.1 or WP_090335481.1

84. Fatty-acid-CoA thioesterase (hexadecanoate), EC 3.1.2.22
   H2O + Palmitoyl-CoA (n-C16:0CoA) => Coenzyme A + H+ + Hexadecanoate (n-C16:0)  (cytosol)
   Genes: WP_090340999.1

85. Fatty-acid-CoA ligase (hexadecenoate transport via vectoral Co-A coupling)
   ATP [cytosol] + Coenzyme A [cytosol] + H+ [periplasm] + Hexadecenoate (n-C16:1) [periplasm] => AMP [cytosol] + H+ [cytosol] + Hexadecenoyl-CoA (n-C16:1CoA) [cytosol] + Diphosphate [cytosol]
   Genes: WP_090332766.1 or WP_090335481.1

86. Fatty-acid-CoA thioesterase (hexadecenoate)
   H2O + Hexadecenoyl-CoA (n-C16:1CoA) => Coenzyme A + H+ + Hexadecenoate (n-C16:1)  (cytosol)
   Genes: WP_090340999.1

87. Fatty-acid-CoA ligase (octadecanoate transport via vectoral Co-A coupling)
   ATP [cytosol] + Coenzyme A [cytosol] + H+ [periplasm] + Octadecanoate (n-C18:0) [periplasm] => AMP [cytosol] + H+ [cytosol] + Diphosphate [cytosol] + Stearoyl-CoA (n-C18:0CoA) [cytosol]
   Genes: WP_090332766.1 or WP_090335481.1

88. Fatty-acid-CoA ligase (octadecenoate transport via vectoral Co-A coupling)
   ATP [cytosol] + Coenzyme A [cytosol] + H+ [periplasm] + Octadecenoate (n-C18:1) [periplasm] => AMP [cytosol] + H+ [cytosol] + Octadecenoyl-CoA (n-C18:1CoA) [cytosol] + Diphosphate [cytosol]
   Genes: WP_090332766.1 or WP_090335481.1

89. Fatty-acid-CoA ligase (hexanoate transport via vectoral Co-A coupling)
   ATP [cytosol] + Coenzyme A [cytosol] + H+ [periplasm] + Hexanoate (n-C6:0) [periplasm] => AMP [cytosol] + H+ [cytosol] + Hexanoyl-CoA (n-C6:0CoA) [cytosol] + Diphosphate [cytosol]
   Genes: WP_090332766.1 or WP_090335481.1

90. Fatty-acid-CoA ligase (octanoate transport via vectoral Co-A coupling)
   ATP [cytosol] + Coenzyme A [cytosol] + H+ [periplasm] + Octanoate (n-C8:0) [periplasm] => AMP [cytosol] + H+ [cytosol] + Octanoyl-CoA (n-C8:0CoA) [cytosol] + Diphosphate [cytosol]
   Genes: WP_090332766.1 or WP_090335481.1

91. Glucosamine-1-phosphate N-acetyltransferase, EC 2.3.1.157
   Acetyl-CoA + D-Glucosamine 1-phosphate => N-Acetyl-D-glucosamine 1-phosphate + Coenzyme A + H+  (cytosol)
   Genes: WP_090337801.1

92. UDP-N-acetylglucosamine diphosphorylase, EC 2.7.7.23
   N-Acetyl-D-glucosamine 1-phosphate + H+ + UTP => Diphosphate + UDP-N-acetyl-D-glucosamine  (cytosol)
   Genes: WP_090337801.1

93. UDP-N-acetylglucosamine:undecaprenylphosphate N-acetylglucosamine -1-phosphate transferase
   UDP-N-acetyl-D-glucosamine + Undecaprenyl phosphate => UMP + Undecaprenyl diphospho N-acetyl-glucosamine  (cytosol)
   Genes: WP_090336524.1

94. UDP-N-acetylglucosamine 1-carboxyvinyltransferase, EC 2.5.1.7
   Phosphoenolpyruvate + UDP-N-acetyl-D-glucosamine => Phosphate + UDP-N-acetyl-3-O-(1-carboxyvinyl)-D-glucosamine  (cytosol)
   Genes: WP_090340980.1

95. UDP-N-acetylenolpyruvoylglucosamine reductase, EC 1.3.1.98
   H+ + Nicotinamide adenine dinucleotide phosphate - reduced + UDP-N-acetyl-3-O-(1-carboxyvinyl)-D-glucosamine => Nicotinamide adenine dinucleotide phosphate + UDP-N-acetylmuramate  (cytosol)
   Genes: WP_090336953.1

96. UDP-N-acetylmuramoyl-L-alanine synthetase, EC 6.3.2.8
   L-Alanine + ATP + UDP-N-acetylmuramate => ADP + H+ + Phosphate + UDP-N-acetylmuramoyl-L-alanine  (cytosol)
   Genes: WP_090340084.1

97. UDP-N-acetylmuramoyl-L-alanyl-D-glutamate synthetase, EC 6.3.2.9
   ATP + D-Glutamate + UDP-N-acetylmuramoyl-L-alanine => ADP + H+ + Phosphate + UDP-N-acetylmuramoyl-L-alanyl-D-glutamate  (cytosol)
   Genes: WP_090340096.1

98. UDP-N-acetylmuramoyl-L-alanyl-D-glutamyl-meso-2,6-diaminopimelate synthetase, EC 6.3.2.13
   Meso-2,6-Diaminoheptanedioate + ATP + UDP-N-acetylmuramoyl-L-alanyl-D-glutamate => ADP + H+ + Phosphate + UDP-N-acetylmuramoyl-L-alanyl-D-gamma-glutamyl-meso-2,6-diaminopimelate  (cytosol)
   Genes: WP_090340461.1

99. Glucose-1-phosphate thymidylyltransferase, EC 2.7.7.24
   DTTP + D-Glucose 1-phosphate + H+ => DTDPglucose + Diphosphate  (cytosol)
   Genes: WP_090333510.1 or WP_090339258.1

100. DTDPglucose 4,6-dehydratase, EC 4.2.1.46
   DTDPglucose => DTDP-4-dehydro-6-deoxy-D-glucose + H2O  (cytosol)
   Genes: WP_090333098.1 or WP_090333508.1 or WP_090339828.1 or WP_090340429.1 or WP_090341263.1

101. DTDP-4-dehydrorhamnose 3,5-epimerase, EC 5.1.3.13
   DTDP-4-dehydro-6-deoxy-D-glucose => DTDP-4-dehydro-6-deoxy-L-mannose  (cytosol)
   Genes: WP_090339067.1

102. DTDP-4-dehydrorhamnose reductase, EC 1.1.1.133
   DTDP-4-dehydro-6-deoxy-L-mannose + H+ + Nicotinamide adenine dinucleotide phosphate - reduced => DTDP-L-rhamnose + Nicotinamide adenine dinucleotide phosphate  (cytosol)
   Genes: WP_090331454.1

103. UTP-glucose-1-phosphate uridylyltransferase (irreversible), EC 2.7.7.9
   D-Glucose 1-phosphate + H+ + UTP => Diphosphate + UDPglucose  (cytosol)
   Genes: WP_090338954.1

104. UDPglucose 6-dehydrogenase, EC 1.1.1.22
   H2O + 2 Nicotinamide adenine dinucleotide + UDPglucose => 3 H+ + 2 Nicotinamide adenine dinucleotide - reduced + UDP-D-glucuronate  (cytosol)
   Genes: WP_090331439.1 or WP_090339467.1

105. Glutamine-fructose-6-phosphate transaminase, EC 2.6.1.16
   D-Fructose 6-phosphate + L-Glutamine => D-Glucosamine 6-phosphate + L-Glutamate  (cytosol)
   Genes: WP_090333010.1

106. Phosphoglucosamine mutase, EC 5.4.2.10
   D-Glucosamine 1-phosphate <=> D-Glucosamine 6-phosphate  (cytosol)

107. Glutamate racemase, EC 5.1.1.3
   D-Glutamate <=> L-Glutamate  (cytosol)
   Genes: WP_090339972.1

108. Myo-inositol 1-phosphatase, EC 3.1.3.25
   H2O + 1D-myo-Inositol 1-phosphate => Myo-Inositol + Phosphate  (cytosol)
   Genes: WP_090335160.1

109. Undecaprenyl-diphosphatase
   H2O + Undecaprenyl diphosphate => H+ + Phosphate + Undecaprenyl phosphate  (cytosol)
   Genes: WP_090335818.1

110. Undecaprenyl phosphate 4-amino-4-deoxy L-arabinose synthase
   Undecaprenyl phosphate + Uridine 5''-diphospho-{beta}-4-deoxy-4-amino-L-arabinose => Undecaprenyl phosphate-4-amino-4-deoxy-L-arabinose + UDP  (cytosol)
   Genes: WP_090334620.1

111. Undecaprenyl-diphosphatase (periplasm)
   H2O + Undecaprenyl diphosphate => H+ + Phosphate + Undecaprenyl phosphate  (extracellular space)
   Genes: WP_090335818.1

112. Undecaprenyl-diphosphatase (periplasm)
   H2O + Undecaprenyl diphosphate => H+ + Phosphate + Undecaprenyl phosphate  (periplasm)

113. UDPgalactopyranose mutase, EC 5.4.99.9
   UDPgalactose => UDP-D-galacto-1,4-furanose  (cytosol)
   Genes: WP_090337562.1

114. GDP-mannose phyrophosphatase, EC 3.6.1.21
   GDP-D-mannose + H2O => GMP + 2 H+ + D-Mannose 1-phosphate  (cytosol)
   Genes: WP_090336905.1

115. Mannose-1-phosphate guanylyltransferase (GDP), EC 2.7.7.22
   GDP + H+ + D-Mannose 1-phosphate => GDP-D-mannose + Phosphate  (cytosol)
   Genes: WP_090331412.1 or WP_090336850.1

Genes: WP_090330563.1, WP_090331179.1, WP_090333943.1, WP_090334893.1, WP_090334885.1, WP_090334888.1, WP_090334892.1, WP_090336875.1, WP_090336930.1, WP_090337345.1, WP_090336524.1, WP_090335216.1, WP_090340505.1, WP_090336474.1, WP_090340999.1, WP_090332766.1, WP_090335481.1, WP_090337801.1, WP_090333510.1, WP_090339258.1, WP_090338954.1, WP_090336905.1, WP_090333010.1, WP_090339972.1, WP_090331412.1, WP_090336850.1, WP_090335160.1, WP_090340465.1, WP_090339067.1, WP_090331454.1, WP_090333098.1, WP_090333508.1, WP_090339828.1, WP_090340429.1, WP_090341263.1, WP_090340461.1, WP_090340980.1, WP_090331682.1, WP_090340813.1, WP_090340096.1, WP_090340084.1, WP_090336953.1, WP_090335818.1, WP_090337562.1, WP_090331439.1, WP_090339467.1, WP_090334714.1, WP_090334620.1